# MLOC_14844 targets

Organism: Hordeum vulgare
Source: PlantRegMap
Method: promoter motif matches that lie in conserved elements or pass the FunTFBS conservation filter

Targets with a functional binding site (FunTFBS) (11):
MLOC_9378, MLOC_66539, MLOC_11547, MLOC_36552, MLOC_53995, MLOC_20165, MLOC_60935, MLOC_4571, MLOC_74269, MLOC_59964, MLOC_18529

Targets with a motif in a conserved element (26):
MLOC_65697, MLOC_67686, EPlHVUG00000010050, MLOC_16010, MLOC_6447, MLOC_64277, MLOC_60402, MLOC_76885, MLOC_7763, MLOC_10450, MLOC_57369, MLOC_4093, MLOC_44118, EPlHVUG00000010070, EPlHVUG00000010021, MLOC_77110, MLOC_3699, MLOC_4927, EPlHVUG00000010025, MLOC_5604, MLOC_59890, MLOC_57691, EPlHVUG00000010063, EPlHVUG00000010010, EPlHVUG00000010034,
MLOC_6606
